Glycine cleavage in Pontimonas salivibrio CL-TW6

Genome GCF_002950575.1 (Actinomycetota); 5 of 5 orthologous groups present.

- GcvP1, Glycine cleavage system protein P (pyridoxal-binding), N-terminal domain (COG0403; EC 1.4.4.2): C3B54_RS02740 (WP_104913136.1, 982 aa)
  N(6)-[(R)-lipoyl]-L-lysyl-[glycine-cleavage complex H protein] + glycine + H(+) = N(6)-[(R)-S(8)-aminomethyldihydrolipoyl]-L-lysyl-[glycine-cleavage complex H protein] + CO2
- GcvP2, Glycine cleavage system protein P (pyridoxal-binding), C-terminal domain (COG1003; EC 1.4.4.2): C3B54_RS02740 (WP_104913136.1, 982 aa)
  N(6)-[(R)-lipoyl]-L-lysyl-[glycine-cleavage complex H protein] + glycine + H(+) = N(6)-[(R)-S(8)-aminomethyldihydrolipoyl]-L-lysyl-[glycine-cleavage complex H protein] + CO2
- GcvT, Glycine cleavage system protein T (aminomethyltransferase) (COG0404; EC 2.1.2.10): C3B54_RS02730 (WP_104914225.1, 374 aa)
  N(6)-[(R)-S(8)-aminomethyldihydrolipoyl]-L-lysyl-[protein] + (6S)-5,6,7,8-tetrahydrofolate = N(6)-[(R)-dihydrolipoyl]-L-lysyl-[protein] + (6R)-5,10-methylene-5,6,7,8-tetrahydrofolate + NH4(+)
- GcvH, Glycine cleavage system protein H (lipoate-binding) (COG0509): C3B54_RS02735 (WP_104913135.1, 124 aa)
- Lpd, Dihydrolipoyl dehydrogenase (COG1249; EC 1.8.1.4): C3B54_RS04565 (WP_104913446.1, 457 aa)
  N(6)-[(R)-dihydrolipoyl]-L-lysyl-[protein] + NAD(+) = N(6)-[(R)-lipoyl]-L-lysyl-[protein] + NADH + H(+)
